# Macrococcus sp. JEK46

Carbohydrate-active enzymes of this genome, by CAZy family (locus or protein name [GenBank protein]).
Taxonomy ID: 2875765
Lineage: cellular organisms; Bacteria; Bacillati; Bacillota; Bacilli; Caryophanales; Staphylococcaceae; Macrococcus; unclassified Macrococcus
Glycoside Hydrolases (GH) in 13 proteins; GlycosylTransferases (GT) in 24 proteins; Carbohydrate Esterases (CE) in 1 proteins; Carbohydrate-Binding Modules (CBM) in 5 proteins

GH1 (1): LAU40_08280 (LacG) [UBH19387.1]
GH3 (1): LAU40_07330 (NagZ) (fragment) [UBH19209.1]
GH13 (3): LAU40_00890 [UBH20168.1]; LAU40_11680 (TreC) [UBH19967.1]; LAU40_02010 [UBH20380.1]
GH32 (1): LAU40_02375 [UBH20442.1]
GH73 (3): LAU40_12295 [UBH21269.1]; LAU40_03870 [UBH20725.1]; LAU40_08220 [UBH19376.1]
GHnc (2): LAU40_04670 [UBH20876.1]; LAU40_03575 [UBH20666.1]
GT2 (4): LAU40_10870 [UBH19838.1]; LAU40_04900 [UBH20921.1]; LAU40_03895 [UBH20730.1]; LAU40_03965 [UBH20743.1]
GT4 (9): LAU40_03915 [UBH21134.1]; LAU40_04035 [UBH20755.1]; LAU40_03955 [UBH20741.1]; LAU40_03885 [UBH20728.1]; LAU40_03975 [UBH20745.1]; LAU40_10845 (GtfA) [UBH19834.1]; LAU40_04040 [UBH20756.1]; LAU40_06245 (BshA) [UBH19009.1]; LAU40_10835 [UBH19832.1]
GT5 (1): LAU40_04640 [UBH20870.1]
GT8 (1): LAU40_10840 (GtfB) [UBH19833.1]
GT26 (1): LAU40_03510 [UBH20653.1]
GT28 (2): LAU40_06050 [UBH21149.1]; LAU40_03775 [UBH20706.1]
GT35 (1): LAU40_04645 [UBH20871.1]
GT51 (3): LAU40_06205 [UBH19001.1]; LAU40_07905 [UBH19315.1]; LAU40_09455 [UBH19579.1]
GT119 (2): LAU40_04345 [UBH20813.1]; LAU40_10465 [UBH19766.1]
CE9 (1): LAU40_09605 (NagA) [UBH19608.1]
CBM48+GH13 (2): LAU40_04625 (GlgB) [UBH20867.1]; LAU40_04620 (PulA) [UBH20866.1]
CBM50 (1): LAU40_06425 [UBH19043.1]
CBM50+CBM50 (1): LAU40_03075 [UBH20572.1]
CBM50+CBM50+CBM50 (1): LAU40_10950 [UBH19844.1]